A KEGG organism pathway
Organism: Mycoplasmopsis glycophila (Prokaryotes > Bacteria > Mycoplasmatota > Mycoplasmopsis)
Derived from the reference map by orthology, which does not show that the pathway is active here.

Genes:
  secDF (NCTC10194_00641): bifunctional preprotein translocase subunit SecD/SecF [K12257]
  NCTC10194_00261: Uncharacterised protein [K03073]
  NCTC10194_00137: preprotein translocase, SecG subunit [K03075]
  secY (NCTC10194_00634): preprotein translocase subunit SecY [K03076]
  NCTC10194_00058: putative inner membrane protein translocase component YidC [K03217]
  secA (NCTC10194_00476): preprotein translocase subunit SecA [K03070; EC 7.4.2.8]
  ftsY (NCTC10194_00096): signal recognition particle-docking protein FtsY [K03110]
  MCYN0099 (NCTC10194_00705): Signal recognition particle protein [K03106; EC 3.6.5.4]
  NCTC10194_00333: Type IV secretory pathway, VirD4 components [K03205; EC 7.4.2.8]
  NCTC10194_00532: Type IV secretory pathway, VirD4 components [K03205; EC 7.4.2.8]

The pathway described above: Bacterial secretion system - Mycoplasmopsis glycophila
KEGG pathway mgly03070
Class: Environmental Information Processing > Membrane transport
